MapMan bin: Lipid metabolism > glycerolipid biosynthesis > phosphatidylcholine > choline homeostasis
Species: Sequoiadendron giganteum
Database: MapMan bin assignment (PLAZA 5.0)
Identifier: 5.2.5.5
Parent bin: Lipid metabolism > glycerolipid biosynthesis > phosphatidylcholine
Child terms with annotated genes: Lipid metabolism > glycerolipid biosynthesis > phosphatidylcholine > choline homeostasis > phosphocholine phosphatase (12); Lipid metabolism > glycerolipid biosynthesis > phosphatidylcholine > choline homeostasis > choline kinase (2)

Lipid metabolism > glycerolipid biosynthesis > phosphatidylcholine > choline homeostasis > phosphocholine phosphatase (12):
SEGI_06915, SEGI_09730, SEGI_38225, SEGI_13696, SEGI_22988, SEGI_38884, SEGI_06444, SEGI_15829, SEGI_19388, SEGI_07349, SEGI_31119, SEGI_05377

Lipid metabolism > glycerolipid biosynthesis > phosphatidylcholine > choline homeostasis > choline kinase (2):
SEGI_11853, SEGI_07481
